# Glutathione metabolism - Microcystis aeruginosa
KEGG pathway mar00480
Organism: Microcystis aeruginosa (Prokaryotes > Bacteria > Cyanobacteriota > Microcystis)
The steps and any description are KEGG's general ones. This genome's genes are matched to them by orthology.
Class: Metabolism > Metabolism of other amino acids

Reactions:
- gamma-L-Glutamyl-L-cysteine => Glutathione. ATP + gamma-L-Glutamyl-L-cysteine + Glycine <=> ADP + Orthophosphate + Glutathione (R00497, EC 6.3.2.3). Catalysed by glutathione synthase: gshB (MAE_07270).
- 5-Oxoproline => L-Glutamate. ATP + 5-Oxoproline + 2 H2O <=> ADP + Orthophosphate + L-Glutamate (R00251, EC 3.5.2.9). Catalysed by 5-oxoprolinase (ATP-hydrolysing): MAE_08800.
- NADPH + Glutathione disulfide => NADP+ + Glutathione. 2 Glutathione + NADP+ <=> Glutathione disulfide + NADPH + H+ (R00115, EC 1.8.1.7). Catalysed by glutathione reductase (NADPH): MAE_46260.
- Glutathione => Cys-Gly + L-Glutamate. Glutathione + H2O <=> Cys-Gly + L-Glutamate (R00494, EC 3.4.19.13). Catalysed by gamma-glutamyltranspeptidase / glutathione hydrolase: ggt (MAE_14710).
- Cys-Gly => Glycine + L-Cysteine. Cys-Gly + H2O <=> L-Cysteine + Glycine (R00899, EC 3.4.11.1, 3.4.11.2). Catalysed by leucyl aminopeptidase: MAE_62000; aminopeptidase N: MAE_31480.
- Glutathione + L-Amino acid => (5-L-Glutamyl)-L-amino acid + Cys-Gly. Glutathione + L-Amino acid <=> Cys-Gly + (5-L-Glutamyl)-L-amino acid (R01262, EC 2.3.2.2). Catalysed by gamma-glutamyltranspeptidase / glutathione hydrolase: ggt.
- RX + Glutathione => R-S-Glutathione. RX + Glutathione <=> Halide + R-S-Glutathione (R03522, EC 2.5.1.18). Catalysed by glutathione S-transferase: MAE_08830, MAE_15850.
- R-S-Glutathione => R-S-Cysteinylglycine + L-Glutamate. R-S-Glutathione + H2O <=> R-S-Cysteinylglycine + L-Glutamate (R03916, EC 2.3.2.2). Catalysed by gamma-glutamyltranspeptidase / glutathione hydrolase: ggt.
- R-S-Cysteinylglycine => S-Substituted L-cysteine + Glycine. R-S-Cysteinylglycine + H2O <=> S-Substituted L-cysteine + Glycine (R04951, EC 3.4.11.1, 3.4.11.2). Catalysed by leucyl aminopeptidase: MAE_62000; aminopeptidase N: MAE_31480.
- Glutathione => Glutathione disulfide. 2 Glutathione + ROOH <=> Glutathione disulfide + H2O + ROH (R12578, EC 1.11.1.27). Catalysed by glutathione-dependent peroxiredoxin: MAE_62780.
- NADP+ => NADPH. Isocitrate + NADP+ <=> 2-Oxoglutarate + CO2 + NADPH + H+ (R00267, EC 1.1.1.42). Catalysed by isocitrate dehydrogenase: icd (MAE_62530).
- NADP+ => NADPH. 6-Phospho-D-gluconate + NADP+ <=> D-Ribulose 5-phosphate + CO2 + NADPH + H+ (R01528, EC 1.1.1.44). Catalysed by 6-phosphogluconate dehydrogenase: MAE_15220.
- NADP+ => NADPH. beta-D-Glucose 6-phosphate + NADP+ <=> D-Glucono-1,5-lactone 6-phosphate + NADPH + H+ (R02736, EC 1.1.1.363, 1.1.1.49). Catalysed by glucose-6-phosphate 1-dehydrogenase: zwf (MAE_43640).
- Putrescine => Spermidine. S-Adenosylmethioninamine + Putrescine <=> 5'-Methylthioadenosine + Spermidine (R01920, EC 2.5.1.16). Catalysed by spermidine synthase: MAE_08080.
- Cadaverine => Aminopropylcadaverine. S-Adenosylmethioninamine + Cadaverine <=> 5'-Methylthioadenosine + Aminopropylcadaverine (R08359, EC 2.5.1.16). Catalysed by spermidine synthase: MAE_08080.

Compounds on the reference map, across all species:
NADPH; NADP+; Acetyl-CoA; L-Glutamate; Glycine; Glutathione; Ascorbate; L-Ornithine; L-Cysteine; Glutathione disulfide; Putrescine; L-Amino acid; Spermidine; gamma-L-Glutamyl-L-cysteine; Spermine; RX; Cys-Gly; Cadaverine; 5-Oxoproline; Trypanothione; R-S-Glutathione; Trypanothione disulfide; Bis-gamma-glutamylcystine; (5-L-Glutamyl)-L-amino acid; Dehydroascorbate; S-Substituted L-cysteine; S-Substituted N-acetyl-L-cysteine; R-S-Cysteinylglycine; Glutathionylspermidine; Glutathionylspermine; Bis(glutathionyl)spermine; Bis(glutathionyl)spermine disulfide; Aminopropylcadaverine; Glutathionylaminopropylcadaverine; Homotrypanothione; Homotrypanothione disulfide; Tryparedoxin; Tryparedoxin disulfide

Related pathways:
- Arginine biosynthesis; Alanine, aspartate and glutamate metabolism; Cysteine and methionine metabolism; Taurine and hypotaurine metabolism; Cyanoamino acid metabolism
